Cisd2
Organism: Mus musculus (translated from human by orthology)
Evidence: text mining, prediction, high-throughput screens or automatic expansion of pathway diagrams; not curated as such by hand
Identifier: Q9CQB5
Protein name: CDGSH iron-sulfur domain-containing protein 2

Text-mined or predicted regulation:
- Transcription factors without a cited paper, each regulates transcription of Cisd2: Cebpa, E2f4, Egr1, Ets1, Hnf4a, Mitf, Stat1, Tfap2c [PAZAR, DoRothEA confidence D]; E2f6 [ENCODE-proximal]